formaldehyde oxidation I in Fistulifera solaris
Subsystem of 16bestgem Fistulifera solaris, a genome-scale metabolic model of Fistulifera solaris. It holds 4 reactions and 29 genes.

- D-glucopyranose 6-phosphate + NADP+ → 6-phospho D-glucono-1,5-lactone + NADPH + H+ in the cytosol. glucose-6-phosphate 1-dehydrogenase, encoded by (FisN_6Lh208 and FisN_6Hh208 and FisN_13Lh107 and FisN_13Hh107) or (FisN_26Lu131) or (FisN_1Lh719 and FisN_1Hh719) or (FisN_12Hh339 and FisN_12Lh339) or (FisN_6Lh208 and FisN_6Hh208) or (FisN_13Lh107 and FisN_13Hh107).
- 6-phospho D-glucono-1,5-lactone + H2O → H+ + D-gluconate 6-phosphate in the cytosol. 6-phosphogluconolactonase, encoded by (FisN_18Lh061 and FisN_18Hh061) or (FisN_26Lu131) or (FisN_2Lu547 and FisN_26Hu176) or (FisN_12Hh293 and FisN_12Lh293) or (FisN_6Hh208).
- D-gluconate 6-phosphate + NAD+ → D-ribulose 5-phosphate + CO2 + NADH in the cytosol. 6-phosphogluconate dehydrogenase, encoded by FisN_14Hh230 and FisN_14Lh230.
- α-D-glucose 6-phosphate ⇌ β-D-fructofuranose 6-phosphate in the cytosol. glucose-6-phosphate isomerase, encoded by (FisN_UnNu049 and FisN_12Hu384 and FisN_1Lh457 and FisN_1Hh457) or (FisN_1Lh246 and FisN_1Hh246) or (FisN_7Lh312 and FisN_7Hh312 and FisN_1Hh456 and FisN_1Lh456) or (FisN_7Hh312 and FisN_1Hh456 and FisN_UnNu049 and FisN_12Hu384 and FisN_1Hh457 and FisN_1Lh457 and FisN_7Lh312 and FisN_1Lh456) or (FisN_1Hh456 and FisN_1Lh456) or (FisN_1Lh457 and FisN_1Hh457) or (FisN_UnNu049 and FisN_12Hu384) or (FisN_21Hh270 and FisN_21Lh270) or (FisN_7Lh312 and FisN_7Hh312).